Pathway: Apoptosis - fly - Onthophagus taurus (bull-headed dung beetle)
KEGG pathway otu04214
Organism: Onthophagus taurus (bull-headed dung beetle) (Eukaryotes > Animals > Insects > Coleoptera)
Derived from the reference map by orthology, which does not show that the pathway is active here.
Class: Cellular Processes > Cell growth and death

Interactions and regulation (reference wiring, genes placed by orthology)
  EcR induces expression of 111420111 [DRONC]/111427510 [DRONC]/139430756 [DRONC], Eip74EF, br and Eip93F.
  Eip93F induces expression of Dark, 111420111 [DRONC]/111427510 [DRONC]/139430756 [DRONC] and 111419159 [CASP7]/111422164 [CASP7]/111427097 [CASP7].
  br induces expression of 111420111 [DRONC]/111427510 [DRONC]/139430756 [DRONC] and 111419159 [CASP7]/111422164 [CASP7]/111427097 [CASP7].
  Eip74EF induces expression of 111419159 [CASP7]/111422164 [CASP7]/111427097 [CASP7].
  Buffy inhibits Drp1.
  Buffy indirectly inhibits Dark.
  Dark activates 111420111 [DRONC]/111427510 [DRONC]/139430756 [DRONC].
  111420111 [DRONC]/111427510 [DRONC]/139430756 [DRONC] activates 111419159 [CASP7]/111422164 [CASP7]/111427097 [CASP7].
  111419159 [CASP7]/111422164 [CASP7]/111427097 [CASP7] inhibits bic, 111417323 [LMNB], eIF5 and Parp1.
  111425231 [EIF2AK3] activates crc.
  Egfr activates Ras85D.
  Ras85D activates Raf.
  Raf activates rl.
  egr activates wgn.
  wgn activates Traf6.
  Traf6 activates the complex of Tab2 + 111426480 [MAP3K7].
  111426480 [MAP3K7] activates 111418457 [MAP2K7] by phosphorylation.
  111418457 [MAP2K7] activates bsk by phosphorylation.
  bsk activates Jra by phosphorylation.
  Jra induces expression of puc.
  puc inhibits bsk.

Genes
  EcR (111413156): ecdysone receptor isoform X1 [K14034]
  111420111: caspase Dronc-like isoform X1 [K20009; EC 3.4.22.-]
  111427510: caspase-3-like [K20009; EC 3.4.22.-]
  139430756: caspase Dronc-like [K20009; EC 3.4.22.-]
  Eip74EF (111429060): ecdysone-induced protein 74EF isoform X1 [K09428]
  br (111426690): broad-complex core protein isoforms 1/2/3/4/5 isoform X1 [K02174]
  Eip93F (111415118): mushroom body large-type Kenyon cell-specific protein 1 isoform X1 [K20015]
  111419159: caspase Dronc-like [K04397; EC 3.4.22.60]
  111422164: caspase-1-like isoform X1 [K04397; EC 3.4.22.60]
  111427097: caspase drICE-like [K04397; EC 3.4.22.60]
  Dark (111417689): apoptotic protease-activating factor 1 isoform X1 [K02084]
  Buffy (111419062): uncharacterized protein [K20017]
  Drp1 (111422685): dynamin-1-like protein isoform X1 [K17065; EC 3.6.5.5]
  Marf (111427303): transmembrane GTPase Marf isoform X1 [K06030; EC 3.6.5.-]
  111426673: cytochrome c-2 [K08738]
  111426722: cytochrome c-2-like [K08738]
  111427347: translocator protein [K05770]
  AIF (111421297): apoptosis-inducing factor 1, mitochondrial [K04727; EC 1.-.-.-]
  Miro (111415759): mitochondrial Rho GTPase isoform X1 [K07870; EC 3.6.5.-]
  Bruce (111419979): dual E2 ubiquitin-conjugating enzyme/E3 ubiquitin-protein ligase BIRC6 [K10586; EC 2.3.2.23]
  Prx4 (111416618): peroxiredoxin-4 [K03386; EC 1.11.1.24]
  111425231: eukaryotic translation initiation factor 2-alpha kinase-like [K08860; EC 2.7.11.1]
  crc (111417404): activating transcription factor of chaperone isoform X1 [K04374]
  111415963: serine protease HTRA2, mitochondrial-like [K08669; EC 3.4.21.108]
  111417190: serine protease HTRA2, mitochondrial-like [K08669; EC 3.4.21.108]
  bic (111427348): transcription factor BTF3 homolog 4 [K01527]
  eIF5 (111419487): eukaryotic translation initiation factor 5 [K03262]
  111417323: lamin Dm0-like isoform X1 [K07611]
  Parp1 (111424755): poly [ADP-ribose] polymerase [K24070; EC 2.4.2.30]
  Egfr (111421879): epidermal growth factor receptor isoform X1 [K04361; EC 2.7.10.1]
  Ras85D (111428277): ras-like protein [K07827]
  Raf (111419583): raf homolog serine/threonine-protein kinase Raf [K04365; EC 2.7.11.1]
  rl (111426930): mitogen-activated protein kinase ERK-A [K04371; EC 2.7.11.24]
  hpo (111414249): serine/threonine-protein kinase 3 [K04412]
  sav (111416655): protein salvador homolog 1 [K16686]
  wts (111429561): serine/threonine-protein kinase Warts [K08791; EC 2.7.11.1]
  Traf4 (111426926): TNF receptor-associated factor 4 isoform X1 [K09848]
  egr (111425583): uncharacterized protein [K16678]
  wgn (111423484): tumor necrosis factor receptor superfamily member wengen [K16679]
  Traf6 (111413061): TNF receptor-associated factor 6 isoform X1 [K03175; EC 2.3.2.27]
  111426480: mitogen-activated protein kinase kinase kinase 7-like isoform X1 [K04427; EC 2.7.11.25]
  Tab2 (111426492): TGF-beta-activated kinase 1 and MAP3K7-binding protein 2 isoform X1 [K04404]
  111418457: dual specificity mitogen-activated protein kinase kinase 7-like [K04431; EC 2.7.12.2]
  bsk (111426275): stress-activated protein kinase JNK isoform X1 [K04440; EC 2.7.11.24]
  Jra (111426302): transcription factor Jun isoform X1 [K04448]
  puc (111425427): dual specificity protein phosphatase 10 [K20216; EC 3.1.3.16, 3.1.3.48]
  tefu (111426931): serine-protein kinase ATM [K04728; EC 2.7.11.1]
